beta-Lactam resistance - Mycolicibacterium fallax
KEGG pathway mfx01501
Organism: Mycolicibacterium fallax (Prokaryotes > Bacteria > Actinomycetota > Mycolicibacterium)
The steps and any description are KEGG's general ones. This genome's genes are matched to them by orthology.
Class: Human Diseases > Drug resistance: antimicrobial

## Interactions and regulation (reference wiring, genes placed by orthology)
* Key: -> activation, -| inhibition, => induced expression, =| repressed expression, --- binding, -+- dissociation, ..> indirect effect, -/- lost interaction, ... state change.
* MFAL_13910 [nagZ]/MFAL_24590 [nagZ] -| blaI (indirect effect)
* beta-Lactam antibiotics -| pbpB
* beta-Lactam antibiotics -> MFAL_08370 [blaR1]
* MFAL_08370 [blaR1] -| blaI

## Genes
* MFAL_13910: hypothetical protein [K01207; EC 3.2.1.52]
* MFAL_24590: glycosyl hydrolase [K01207; EC 3.2.1.52]
* MFAL_08370: integral membrane protein [K02172]
* blaI (MFAL_08380): transcriptional regulator BlaI [K02171]
* pbpB (MFAL_12330): penicillin-binding protein PbpB [K03587; EC 3.4.16.4]
